Organism: Magnetovibrio blakemorei. Proteins placed by automatic annotation (unreviewed entries).

Member: preQ1 synthase (EC 1.7.1.13). Genes: queF (BEN30_01815, A0A1E5QBZ3)
  7-aminomethyl-7-carbaguanine + 2 NADP(+) = 7-cyano-7-carbaguanine + 2 NADPH + 3 H(+) [RHEA:13409]
Member: tRNA-guanosine(34) preQ1 transglycosylase (EC 2.4.2.29). Genes: tgt (BEN30_01810, A0A1E5QC71)
  7-aminomethyl-7-carbaguanine + guanosine(34) in tRNA = 7-aminomethyl-7-carbaguanosine(34) in tRNA + guanine [RHEA:24104]
Member: S-adenosylmethionine:tRNA ribosyltransferase-isomerase (EC 2.4.99.17). Genes: queA (BEN30_01805, A0A1E5QCH3)
  7-aminomethyl-7-carbaguanosine(34) in tRNA + S-adenosyl-L-methionine = epoxyqueuosine(34) in tRNA + adenine + L-methionine + 2 H(+) [RHEA:32155]
Member: epoxyqueuosine reductase (EC 1.17.99.6). Genes: queG (BEN30_01845, A0A1E5QBZ1)
  epoxyqueuosine(34) in tRNA + AH2 = queuosine(34) in tRNA + A + H2O [RHEA:32159]

Pathway: tRNA-queuosine biosynthesis (trna modification) in Magnetovibrio blakemorei.
